Multi-process regulation > PEB protein-dependent signalling
Pisum sativum, MapMan bin assignment (PLAZA 5.0)

Identifier: 27.8
Parent bin: Multi-process regulation
Child terms with annotated genes: Multi-process regulation > PEB protein-dependent signalling > regulatory protein (PEBP) (13)

Multi-process regulation > PEB protein-dependent signalling > regulatory protein (PEBP) (13):
- Psat5g256920
- Psat3g206880
- Psat3g206800
- Psat6g013960
- Psat3g090680
- Psat0s4214g0120
- Psat7g000240
- Psat7g000280
- Psat0s3447g0040
- Psat3g090720
- Psat3g091040
- Psat3g033760
- Psat1g096760
